A KEGG organism pathway
Organism: Pseudomonas veronii (Prokaryotes > Bacteria > other Gammaproteobacteria > Pseudomonas)
Derived from the reference map by orthology, which does not show that the pathway is active here.

[Reaction sequence 1]
1. L-Aspartate => Iminoaspartate. L-Aspartate + Oxygen <=> Iminoaspartate + Hydrogen peroxide (R00481, EC 1.4.3.16). Catalysed by L-aspartate oxidase: PverR02_07475.
2. Iminoaspartate => Quinolinate. Quinolinate + 2 H2O + Orthophosphate <=> Iminoaspartate + Glycerone phosphate (R04292, EC 2.5.1.72). Catalysed by quinolinate synthase: PverR02_24835.
3. Quinolinate => Nicotinate D-ribonucleotide. Nicotinate D-ribonucleotide + Diphosphate + CO2 <=> Quinolinate + 5-Phospho-alpha-D-ribose 1-diphosphate (R03348, EC 2.4.2.19). Catalysed by nicotinate-nucleotide pyrophosphorylase (carboxylating): PverR02_04280.
4. Nicotinate D-ribonucleotide <=> Deamino-NAD+. ATP + Nicotinate D-ribonucleotide <=> Diphosphate + Deamino-NAD+ (R03005, EC 2.7.7.18). Catalysed by nicotinate-nucleotide adenylyltransferase: PverR02_27775.
5. Deamino-NAD+ => NAD+. ATP + Deamino-NAD+ + Ammonia <=> AMP + Diphosphate + NAD+ (R00189, EC 6.3.1.5). Catalysed by NAD+ synthase: PverR02_13255, PverR02_02780.

[Further reactions]
  Nicotinate => 6-Hydroxynicotinate. Nicotinate + H2O + 2 Ferricytochrome <=> 6-Hydroxynicotinate + 2 Ferrocytochrome + 2 H+ (R09473, EC 1.17.2.1). Catalysed by nicotinate dehydrogenase subunit A: PverR02_20840; nicotinate dehydrogenase subunit B: PverR02_20845.
  Succinate semialdehyde => Succinate. Succinate semialdehyde + NAD+ + H2O <=> Succinate + NADH + H+ (R00713, EC 1.2.1.16, 1.2.1.24). Catalysed by succinate-semialdehyde dehydrogenase / glutarate-semialdehyde dehydrogenase: PverR02_24290, PverR02_12045, PverR02_01065, gabD (PverR02_09935), PverR02_15180; succinate-semialdehyde dehydrogenase: PverR02_21655.
  Succinate semialdehyde => Succinate. Succinate semialdehyde + NADP+ + H2O <=> Succinate + NADPH + H+ (R00714, EC 1.2.1.16, 1.2.1.79). Catalysed by succinate-semialdehyde dehydrogenase / glutarate-semialdehyde dehydrogenase: PverR02_24290, PverR02_12045, PverR02_01065, gabD, PverR02_15180; succinate-semialdehyde dehydrogenase: PverR02_21655.
  Nicotinate D-ribonucleotide <=> Nicotinate. Nicotinate D-ribonucleotide + Diphosphate + ADP + Orthophosphate <=> Nicotinate + 5-Phospho-alpha-D-ribose 1-diphosphate + ATP + H2O + H+ (R01724, EC 6.3.4.21). Catalysed by nicotinate phosphoribosyltransferase: PverR02_13250, PverR02_02785.
  Nicotinate D-ribonucleotide => Nicotinate D-ribonucleoside. Nicotinate D-ribonucleotide + H2O <=> Nicotinate D-ribonucleoside + Orthophosphate (R03346, EC 3.1.3.5). Catalysed by 5'-nucleotidase: PverR02_08830; 5'/3'-nucleotidase: PverR02_06720.
  Deamino-NAD+ => Nicotinate D-ribonucleotide. Deamino-NAD+ + H2O <=> AMP + Nicotinate D-ribonucleotide (R03004, EC 3.6.1.22, 3.6.1.9). Catalysed by NAD+ diphosphatase: PverR02_13985; nucleoside triphosphate diphosphatase: PverR02_22930.
  Nicotinamide => Nicotinate. Nicotinamide + H2O <=> Nicotinate + Ammonia (R01268, EC 3.5.1.19). Catalysed by nicotinamidase/pyrazinamidase: PverR02_13245.
  NAD+ => Nicotinamide D-ribonucleotide. NAD+ + H2O <=> AMP + Nicotinamide D-ribonucleotide (R00103, EC 3.6.1.22, 3.6.1.9). Catalysed by NAD+ diphosphatase: PverR02_13985; nucleoside triphosphate diphosphatase: PverR02_22930.
  Nicotinamide D-ribonucleotide <=> NAD+. ATP + Nicotinamide D-ribonucleotide <=> Diphosphate + NAD+ (R00137, EC 2.7.7.18). Catalysed by nicotinate-nucleotide adenylyltransferase: PverR02_27775.
  NAD+ => NADP+. ATP + NAD+ <=> ADP + NADP+ (R00104, EC 2.7.1.23). Catalysed by NAD+ kinase: PverR02_13505.
  NAD+ <=> NADP+. NADPH + NAD+ <=> NADP+ + NADH (R00112, EC 1.6.1.1). Catalysed by NAD(P) transhydrogenase: PverR02_07990.
  NAD+ <=> NADP+. NADPH + NAD+ + H+ <=> NADP+ + NADH + H+ (R13176, EC 7.1.1.1). Catalysed by proton-translocating NAD(P)+ transhydrogenase subunit alpha: PverR02_00595, PverR02_00600, PverR02_15185, PverR02_15190; proton-translocating NAD(P)+ transhydrogenase subunit beta: PverR02_00590, PverR02_15195.
  Nicotinamide D-ribonucleotide => Nicotinate D-ribonucleotide. Nicotinamide D-ribonucleotide + H2O <=> Nicotinate D-ribonucleotide + Ammonia (R02322, EC 3.5.1.42). Catalysed by nicotinamide-nucleotide amidase: PverR02_06175.
  Nicotinamide D-ribonucleotide => Nicotinamide-beta-riboside. Nicotinamide D-ribonucleotide + H2O <=> Nicotinamide-beta-riboside + Orthophosphate (R02323, EC 3.1.3.5). Catalysed by 5'-nucleotidase: PverR02_08830; 5'/3'-nucleotidase: PverR02_06720.

[Compounds on the reference map, across all species]
NAD+; NADP+; Pyruvate; Succinate; L-Aspartate; Glycerone phosphate; Fumarate; Nicotinamide; Propanoate; Succinate semialdehyde; Nicotinate; 4-Aminobutanoate; Nicotinamide D-ribonucleotide; Nicotine; Deamino-NAD+; 2,3-Dimethylmaleate; 6-Hydroxynicotinate; (S)-6-Hydroxynicotine; 2,5-Dihydroxypyridine; Nicotinate D-ribonucleotide; 6-Hydroxypseudooxynicotine; Maleic acid; Maleamate; Methylitaconate; 1-Methylnicotinamide; 2-Methyleneglutarate; (R)-6-Hydroxynicotine; 2,6-Dihydroxypyridine; Nicotinamide-beta-riboside; 2,3,6-Trihydroxypyridine; (2R,3S)-2,3-Dimethylmalate; Quinolinate; 6-Oxo-1,4,5,6-tetrahydronicotinate; Nicotinurate; Iminoaspartate; Nicotinate D-ribonucleoside; N1-Methyl-2-pyridone-5-carboxamide; N1-Methyl-4-pyridone-5-carboxamide; 1-Methylpyrrolinium; 2,6-Dihydroxynicotinate; 2,6-Dihydroxypseudooxynicotine; 4-Methylaminobutyrate; 2,6-Dihydroxy-N-methylmyosmine; Blue pigment; 2-Formylglutarate; (R)-Nicotine; (S)-2-(Hydroxymethyl)glutarate; N-Formylmaleamic acid; 4-Oxo-1-(3-pyridyl)-1-butanone; 3-Succinoylpyridine; 6-Hydroxy-3-succinoylpyridine; Pseudooxynicotine; 3,3'-Bipyridine-2,2',5,5',6,6'-hexol; 5-(N-Methyl-4,5-dihydro-1H-pyrrol-2-yl)pyridin-2-ol; N-Methylmyosmine

Name of this pathway: Nicotinate and nicotinamide metabolism - Pseudomonas veronii
KEGG pathway pvr00760
Class: Metabolism > Metabolism of cofactors and vitamins

[Modules complete in this genome]
  NAD biosynthesis, aspartate => quinolinate => NAD (M00115)

[Related pathways]
  Citrate cycle (TCA cycle); Alanine, aspartate and glutamate metabolism; Tryptophan metabolism; Pyruvate metabolism; C5-Branched dibasic acid metabolism
